Lysine degradation - Methanothrix harundinacea
KEGG pathway mhi00310
Organism: Methanothrix harundinacea (Prokaryotes > Archaea > Methanobacteriota > Methanothrix)
Projected from a reference pathway through KEGG orthologs, so not all of it need apply to this organism.
Class: Metabolism > Amino acid metabolism

Reactions:
5-Oxopentanoate <=> Glutarate. 5-Oxopentanoate + NAD+ + H2O <=> Glutarate + NADH + H+ (R02401, EC 1.2.1.20). Catalysed by succinate-semialdehyde dehydrogenase / glutarate-semialdehyde dehydrogenase: Mhar_1347.
Acetoacetyl-CoA => Acetyl-CoA. 2 Acetyl-CoA <=> CoA + Acetoacetyl-CoA (R00238, EC 2.3.1.9). Catalysed by acetyl-CoA C-acetyltransferase: Mhar_2085.
L-Lysine <=> (3S)-3,6-Diaminohexanoate (R00461, EC 5.4.3.2). Catalysed by lysine 2,3-aminomutase: Mhar_1009.
